GDP-L-fucose biosynthesis via de novo pathway in Anopheles gambiae

Class: Nucleotide-sugar biosynthesis. Proteins placed by automatic annotation (unreviewed entries).

Other members. Genes: 1277859 (Q7Q3X9), 1270281 (Q7QIC7)
